MapMan bin: Polyamine metabolism > putrescine biosynthesis > cytosolic pathway > ornithine decarboxylase
Species: Selaginella moellendorffii
Database: MapMan bin assignment (PLAZA 5.0)
Identifier: 8.1.2.1
Parent bin: Polyamine metabolism > putrescine biosynthesis > cytosolic pathway

Genes assigned to this bin (1):
- SMO171G0020
